Glyoxylate cycle in Spongiivirga citrea

Class: Carbohydrate metabolism. Proteins placed by automatic annotation (unreviewed entries).

Sub-pathway: (S)-malate from isocitrate
Step 2 of 2: malate synthase (EC 2.3.3.9). Genes: aceB (GWK10_01185, A0A6M0CDI7)
  glyoxylate + acetyl-CoA + H2O = (S)-malate + CoA + H(+) [RHEA:18181]
